KDO(2)-lipid A biosynthesis in Helicobacter typhlonius

Class: Glycolipid biosynthesis. Proteins placed by automatic annotation (unreviewed entries).

Other members. Genes: acpP (LS75_000930, A0A099UBI5)
